One subsystem of AGORA2 Cronobacter sakazakii ES15, a genome-scale metabolic model of Cronobacter sakazakii ES15, version 2.01: 213 reactions and 110 genes.

1. Demand for ATP, Cytosolic
   ATP + Water -> ADP + proton + hydrogenphosphate  (cytosol)
   MetaNetX MNXR892

2. DNA replication
   -> DNA replication  (cytosol)
   Genes: ES15_RS03285 and ES15_RS14495 and unknown gene and (WP_041460856.1 or ES15_RS09095) and unknown gene and (ES15_RS06190 or gyrA) and (ES15_RS19540 or ES15_RS05230) and ES15_RS03305 and unknown gene and (ES15_RS03175 or dnaG) and ES15_RS13860 and unknown gene and ES15_RS05555 and ES15_RS18845 and ES15_RS02170 and unknown gene and ES15_RS19535 and unknown gene and ES15_RS11950 and ES15_RS18475 and ES15_RS15775 and (ES15_RS19525 or WP_014729926.1) and unknown gene

3. Protein biosynthesis
   -> Protein biosynthesis  (cytosol)
   Genes: ES15_RS01805 and ES15_RS01735 and ES15_RS06875 and ES15_RS01730 and ES15_RS01750 and unknown gene and ES15_RS18205 and ES15_RS01705 and ES15_RS01790 and ES15_RS01675 and ES15_RS15750 and ES15_RS12715 and ES15_RS14305 and ES15_RS20635 and (ES15_RS14555 or ES15_RS18840) and ES15_RS04160 and ES15_RS01710 and ES15_RS16500 and ES15_RS02565 and ES15_RS18210 and ES15_RS17665 and ES15_RS07985 and ES15_RS17565 and unknown gene and ES15_RS00370 and ES15_RS01715 and ES15_RS02555 and ES15_RS11380 and ES15_RS01640 and ES15_RS13850 and ES15_RS01685 and ES15_RS17845 and ES15_RS01745 and ES15_RS01725 and ES15_RS10760 and ES15_RS18215 and ES15_RS15850 and ES15_RS01720 and unknown gene and ES15_RS01680 and ES15_RS01765 and ES15_RS03180 and ES15_RS01770 and ES15_RS00725 and ES15_RS12560 and ES15_RS01760 and ES15_RS17670 and (ES15_RS20410 or ES15_RS19805) and ES15_RS11390 and ES15_RS11405 and ES15_RS01755 and ES15_RS04670 and ES15_RS17150 and ES15_RS03585 and ES15_RS00365 and unknown gene and ES15_RS04685 and ES15_RS16490 and ES15_RS01645 and ES15_RS11395 and ES15_RS02570 and ES15_RS01690 and ES15_RS05590 and ES15_RS01775 and ES15_RS01795 and ES15_RS17850 and ES15_RS01700 and ES15_RS01695 and ES15_RS12000 and ES15_RS11385 and ES15_RS08055 and (WP_014727936.1 or ES15_RS01835) and ES15_RS05120 and ES15_RS01785 and ES15_RS01455 and ES15_RS00730 and ES15_RS01740

4. RNA transcription
   -> RNA transcription  (cytosol)
   Genes: ES15_RS18200 and ES15_RS05825 and ES15_RS18195 and (ES15_RS19545 or rnpA) and ES15_RS01800 and ES15_RS04680 and ES15_RS17585 and unknown genes and (rpoD or ES15_RS03170) and (rnc or ES15_RS04880) and ES15_RS03205 and unknown gene

Boundary reactions, cytosol, leaves the system: 4-Hydroxy-benzyl alcohol; 5-deoxyribose; 5-Methylthio-D-ribose; S-Adenosyl-4-methylthio-2-oxobutanoate; Hydroquinone; Sodium; Biotin; 5-Deoxyadenosine; KDO(2)-lipid IV(A) with laurate; teichuronic acid (GlcA + GalNac, 45 repeating unit); [ThiS protein].

Boundary reactions, cytosol, both ways: 4,5-dihydroxy-2,3-pentanedione; Produced biomass; Sulfur; Thiocarboxy-[ThiS protein].

Boundary reactions, extracellular space, both ways: (S)-propane-1,2-diol; 2-Dehydro-3-deoxy-D-gluconate; 2-Demethylmenaquinone 8; 2-Hydroxyphenylacetate; L-dopa; 4-Aminobutanoate; 5-Aminosalicylic Acid (Mesalamine); 5-Fluorouracil; 5-Methylthioadenosine; 7-Aminoclonazepam; chenodeoxycholate; L-cysteate(1-); Acetate; N-Acetyl-5-Aminosalicylic Acid; Acetaldehyde; N-acetyl-D-glucosamine; N-Acetylisoniazid; N-acetylneuraminate; (R)-Acetoin; Adenosylcobalamin; 2-Oxoglutarate; D-alanine; L-alanine; L-alanyl-L-aspartate; L-alanyl-L-glutamine; L-alanyl-L-glutamate; L-alanylglycine; L-alanyl-L-histidine; L-alanyl-L-leucine; L-alanyl-L-threonine; 7-Amino Nitrozepam; L-arabinose; Arabinotriose; Arbutin; L-arginine; L-aspartate; butanesulfonate; calcium(2+); Cob(I)alamin; Cob(II)alamin; Cadmium; cellobiose; L-cysteinylglycine; Chloramphenicol; Choline; Cholate; Citrate; Chloride; Carbon dioxide; Co2+; cytosine; Cu2+; Clonazepam; deoxycholic acid; Gemcitabine; 2,2-Difluorodeoxyuridine; glycochenodeoxycholate; Diacetyl; Dimethyl sulfide; Dimethyl sulfoxide; Dopamine; 2-deoxy-D-ribose; ethanesulfonate; Ethanol; 5-Fluorocytosine; Fe2+; Fe3+; Ferrichrome; Formate; D-Fructose; Fumarate; D-Galactose; D-Galactonate; galactitol; D-Galacturonate; D-Glucosamine; glycolaldehyde; glycocholate; D-glucose; D-gluconate; D-glucuronate; L-glutamine; L-glutamate; Glycine; Glycyl-L-asparagine; Glycyl-L-aspartate; glycine betaine; Glycerol; Glycerol 3-phosphate; Gly-Cys; Glycyl-L-glutamine; Glycyl-L-glutamate; Glycylleucine; Glycyl-L-methionine; Glycylphenylalanine; Glycylproline; Glycyl-L-tyrosine; proton; Water; Hexadecanoate (n-C16:0); hexanesulfonate; Hg2+; L-histidine; Hypoxanthine; L-isoleucine; myo-inositol; Isethionic acid; Isoniazid; potassium; Kestose (2 fru, 1 glc inulin-type fructo-oligosaccharide); Kestopentaose (4 fru, 1 glc inulin-type fructo-oligosaccharide); Kestotetraose (3 fru, 1 glc inulin-type fructo-oligosaccharide); D-lactate; L-lactate; Lactulose; Lactose; L-leucine; L-lysine; L-Lyxose; L-malate; Maltose; Maltohexaose; maltotriose; D-Mannose; mannotriose (beta-1,4); Melibiose; methanol; D-Methionine; L-methionine; L-methionyl-L-alanine; L-methionine-R-sulfoxide; L-Methionine Sulfoxide; magnesium; Mn2+; D-Mannitol; 3-(n-Morpholino)Propanesulfonic Acid; Menaquinone 8; methanesulfonate; Sodium; Nitrosochloramphenicol; Ammonium; nickel; NMN; Nitrite; Nitrate; Nitrazepam, Benzalin, Neozepam; O2; octadecanoate (n-C18:0); Ornithine; oxalate(2-).

Boundary reactions, extracellular space, both ways: Lead; p-Cresol; L-phenylalanine; Protoheme; hydrogenphosphate; Pimelate; (R)-Pantothenate; Diphosphate; Phenylpropanoate; L-proline; Putrescine; Pyruvate; Raffinose; D-ribose; L-Rhamnose; Salicin; D-glucitol; selenate; selenite; D-serine; L-serine; Siroheme; sulfate; Spermidine; Stachyose; Succinate; Sucrose; sulfoacetate; Taurine; taurocholate; taurochenodeoxycholate; Taurodeoxycholic acid; Thiamin; Trehalose; L-tryptophan; thiosulfate(2-); tetradecanoate (n-C14:0); L-tyrosine; uracil; Urea; L-valine; Xanthine; aldehydo-D-xylose; Zinc.

Subsystem: Exchange/demand reaction